Gut microbiome atlas model msp_0118: Ether lipid metabolism
Organism: unclassified Bacteroides (metagenomic species pangenome msp_0118)
3 reactions.
The model file names no subsystems; reactions are grouped by the subsystem or pathway that their identifiers have in BiGG, VMH, KEGG or MetaCyc, so a group may be only a fragment of its pathway.

1. 1-Alkyl-2-acetyl-sn-glycero-3-phosphocholine acetohydrolase (rxn03077), EC 3.1.1.47
   H2O + 2-Acetyl-1-alkyl-sn-glycero-3-phosphocholine -> Acetate + H+ + 1-Alkyl-sn-glycero-3-phosphocholine  (cytosol)

2. Acetyl-CoA:1-alkyl-sn-glycero-3-phosphate 2-O-acetyltransferase (rxn06664), EC 2.3.1.51
   Acyl-CoA + 1-Alkyl-sn-glycero-3-phosphate -> CoA + 2-Acyl-1-alkyl-sn-glycero-3-phosphate  (cytosol)

3. Plasmenylethanolamine ethanolamine phosphohydrolase (rxn07258), EC 3.1.4.3
   H2O + H+ + Plasmenylethanolamine -> Phosphoethanolamine + 1-Alkenyl-2-acylglycerol  (cytosol)